Pathway: Monobactam biosynthesis - Arenibacter antarcticus
KEGG pathway aanr00261
Organism: Arenibacter antarcticus (Prokaryotes > Bacteria > Bacteroidota > Arenibacter)
Projected from a reference pathway through KEGG orthologs, so not all of it need apply to this organism.
Only part of this genome's gene assignments is listed here.
Class: Metabolism > Biosynthesis of other secondary metabolites

[Reactions]
* L-Aspartate => 4-Phospho-L-aspartate. ATP + L-Aspartate <=> ADP + 4-Phospho-L-aspartate (R00480, EC 2.7.2.4). Catalysed by aspartate kinase: lysC (KCTC52924_00889); bifunctional aspartokinase / homoserine dehydrogenase 1: metXA_1 (KCTC52924_00492), thrA (KCTC52924_02605).
* Sulfate => Adenylyl sulfate. ATP + Sulfate <=> Diphosphate + Adenylyl sulfate (R00529, EC 2.7.7.4). Catalysed by sulfate adenylyltransferase subunit 1: cysNC (KCTC52924_00486); sulfate adenylyltransferase subunit 2: cysD (KCTC52924_00487).
* Pyruvate + L-Aspartate 4-semialdehyde => (2S,4S)-4-Hydroxy-2,3,4,5-tetrahydrodipicolinate. L-Aspartate 4-semialdehyde + Pyruvate <=> (2S,4S)-4-Hydroxy-2,3,4,5-tetrahydrodipicolinate + H2O (R10147, EC 4.3.3.7). Catalysed by 4-hydroxy-tetrahydrodipicolinate synthase: yagE (KCTC52924_00854), dapA_1 (KCTC52924_01020), dapA_2 (KCTC52924_02174), dapA_3 (KCTC52924_03951).
* (2S,4S)-4-Hydroxy-2,3,4,5-tetrahydrodipicolinate => 2,3,4,5-Tetrahydrodipicolinate. 2,3,4,5-Tetrahydrodipicolinate + NAD+ + H2O <=> (2S,4S)-4-Hydroxy-2,3,4,5-tetrahydrodipicolinate + NADH + H+ (R04198, EC 1.17.1.8). Catalysed by 4-hydroxy-tetrahydrodipicolinate reductase: dapB (KCTC52924_00232).
* (2S,4S)-4-Hydroxy-2,3,4,5-tetrahydrodipicolinate => 2,3,4,5-Tetrahydrodipicolinate. 2,3,4,5-Tetrahydrodipicolinate + NADP+ + H2O <=> (2S,4S)-4-Hydroxy-2,3,4,5-tetrahydrodipicolinate + NADPH + H+ (R04199, EC 1.17.1.8). Catalysed by 4-hydroxy-tetrahydrodipicolinate reductase: dapB.

[Other genes on the map]
* asd (KCTC52924_01449): aspartate-semialdehyde dehydrogenase [K00133; EC 1.2.1.11]
